Organism: Tistrella mobilis KA081020-065, genome GCF_000264455.2 (Alphaproteobacteria); 6 of 11 orthologous groups of one pathway present.

- ThiD, Hydroxymethylpyrimidine/phosphomethylpyrimidine kinase (COG0351; EC 2.7.1.49;EC 2.7.4.7): TMO_RS04600 (WP_014744432.1, 279 aa), TMO_RS04605 (WP_014744433.1, 281 aa)
  4-amino-5-hydroxymethyl-2-methylpyrimidine + ATP = 4-amino-2-methyl-5-(phosphooxymethyl)pyrimidine + ADP + H(+); 4-amino-2-methyl-5-(phosphooxymethyl)pyrimidine + ATP = 4-amino-2-methyl-5-(diphosphooxymethyl)pyrimidine + ADP
- ThiS, Sulfur carrier protein ThiS (COG2104): TMO_RS27455 (WP_014748329.1, 331 aa)
- ThiE, Thiamine monophosphate synthase (COG0352; EC 2.5.1.3): TMO_RS04445 (WP_014744398.1, 222 aa), TMO_RS16010 (WP_014746692.1, 212 aa), TMO_RS17270 (WP_228382242.1, 199 aa)
  (1) 2-[(2R,5Z)-2-carboxy-4-methylthiazol-5(2H)-ylidene]ethyl phosphate + 4-amino-2-methyl-5-(diphosphooxymethyl)pyrimidine + 2 H(+) = thiamine phosphate + CO2 + diphosphate. (2) 2-(2-carboxy-4-methylthiazol-5-yl)ethyl phosphate + 4-amino-2-methyl-5-(diphosphooxymethyl)pyrimidine + 2 H(+) = thiamine phosphate + CO2 + diphosphate. (3) 4-methyl-5-(2-phosphooxyethyl)-thiazole + 4-amino-2-methyl-5-(diphosphooxymethyl)pyrimidine + H(+) = thiamine phosphate + diphosphate
- ThiG, Thiazole synthase ThiGH, ThiG subunit (COG2022; EC 2.8.1.10): TMO_RS27455 (WP_014748329.1, 331 aa)
  [ThiS sulfur-carrier protein]-C-terminal-Gly-aminoethanethioate + 2-iminoacetate + 1-deoxy-D-xylulose 5-phosphate = [ThiS sulfur-carrier protein]-C-terminal Gly-Gly + 2-[(2R,5Z)-2-carboxy-4-methylthiazol-5(2H)-ylidene]ethyl phosphate + 2 H2O + H(+)
- ThiL, Thiamine monophosphate kinase (COG0611; EC 2.7.4.16): TMO_RS09145 (WP_014745335.1, 346 aa)
  thiamine phosphate + ATP = thiamine diphosphate + ADP
- ThiM, Hydroxyethylthiazole kinase (COG2145; EC 2.7.1.50): TMO_RS16015 (WP_014746693.1, 269 aa)
  5-(2-hydroxyethyl)-4-methylthiazole + ATP = 4-methyl-5-(2-phosphooxyethyl)-thiazole + ADP + H(+)
Not found in this genome: ThiC (COG0422), ThiI (COG0301), ThiH (COG1060), ThiN (COG1564), ThiR (COG1992)

Pathway or system: Thiamine biosynthesis.
